Path2Models BMID000000141635: Novobiocin biosynthesis
Organism: Strongylocentrotus purpuratus
1 reaction and 3 genes.
The model assigns no subsystems; reactions are grouped by the KEGG pathway of their KEGG reaction, so a group may be only a fragment of its pathway. Arrows are two-way because the pipeline did not curate directions.

1. L-tyrosine:2-oxoglutarate aminotransferase (MNXR32524_i), EC 2.6.1.1, 2.6.1.5, 2.6.1.57, 2.6.1.9
   2-oxoglutarate + L-tyrosine zwitterion <=> 3-(4-hydroxyphenyl)pyruvate + L-glutamate  (intracellular)
   Genes: tat or got1 or got2
   KEGG R00734

Genes: tat, got1, got2